SLC24A3: predicted functional interactions
Reactome functional interaction network. Organism: Homo sapiens.

- SLC24A3 has a predicted functional interaction (classifier score) with SLC24A4 (0.89), SLC8A2 (0.89).